CoA synthesis in Lactobacillus animalis ERR2221280
Subsystem of AGORA2 Lactobacillus animalis ERR2221280, a genome-scale metabolic model of Lactobacillus animalis ERR2221280, version 2.01. It holds 7 reactions and 5 genes.
Reactions are grouped by the subsystem they have in other AGORA2 strains.

1. acyl-carrier protein synthase, EC 2.7.8.7
   apoprotein + CoA -> acyl carrier protein + H+ + adenosine 3,5-bismonophosphate(4-)  (cytoplasm)
   Genes: ERR2221280.contigs.RAST.CDS.1237

2. Pantothenate Kinase, EC 2.7.1.33
   ATP + (R)-Pantothenate -> D-4-Phosphopantothenate + ADP + H+  (cytoplasm)
   Genes: ERR2221280.contigs.RAST.CDS.1486

3. Phosphopantothenate-Cysteine Ligase, EC 6.3.2.-, 6.3.2.5
   D-4-Phosphopantothenate + ATP + L-cysteine -> N-((R)-4-Phosphopantothenoyl)-L-cysteine + AMP + H+ + Diphosphate  (cytoplasm)
   Genes: ERR2221280.contigs.RAST.CDS.459

4. Phosphopantothenoylcysteine Decarboxylase, EC 4.1.1.36
   N-((R)-4-Phosphopantothenoyl)-L-cysteine + H+ -> CO2 + Pantetheine 4-phosphate  (cytoplasm)
   Genes: ERR2221280.contigs.RAST.CDS.459 and ERR2221280.contigs.RAST.CDS.459

5. Phosphopantetheine Adenylyltransferase (Ec 2.7.7.3)
   ATP + H+ + Pantetheine 4-phosphate -> Dephospho-CoA + Diphosphate  (cytoplasm)
   Genes: ERR2221280.contigs.RAST.CDS.581

6. Dephospho Coenzyme A Kinase, EC 2.7.1.24
   ATP + Dephospho-CoA -> ADP + CoA + H+  (cytoplasm)
   Genes: ERR2221280.contigs.RAST.CDS.1221

7. (R)-4-Phosphopantothenate:L-Cysteine Ligase Ec:6.3.2.5
   D-4-Phosphopantothenate + CTP + L-cysteine -> N-((R)-4-Phosphopantothenoyl)-L-cysteine + CMP + H+ + Diphosphate  (cytoplasm)
   Genes: ERR2221280.contigs.RAST.CDS.459